Pathway: Flagellar assembly - Desulfatibacillum aliphaticivorans
KEGG pathway dal02040
Organism: Desulfatibacillum aliphaticivorans (Prokaryotes > Bacteria > Thermodesulfobacteriota > Desulfatibacillum)
Projected from a reference pathway through KEGG orthologs, so not all of it need apply to this organism.
Class: Cellular Processes > Cell motility

[Genes]
  Dalk_0666: Flagellar hook-basal body complex subunit FliE [K02408]
  Dalk_0667: Flagellar M-ring protein FliF [K02409]
  Dalk_0668: Flagellar motor switch protein FliG [K02410]
  Dalk_0669: Flagellar assembly protein FliH [K02411]
  Dalk_0670: ATPase FliI/YscN [K02412; EC 7.4.2.8]
  Dalk_0671: Flagellar export protein FliJ [K02413]
  Dalk_1011: Flagellar basal body-associated protein FliL [K02415]
  Dalk_1010: Flagellar motor switch protein FliM [K02416]
  Dalk_1009: Flagellar motor switch protein FliN [K02417]
  Dalk_1008: Flagellar biosynthesis protein FliO [K02418]
  Dalk_1007: Flagellar biosynthetic protein FliP [K02419]
  Dalk_1006: Flagellar biosynthetic protein FliQ [K02420]
  Dalk_1005: Flagellar biosynthetic protein FliR [K02421]
  Dalk_1003: Flagellar biosynthesis protein FlhA [K02400]
  Dalk_1004: Flagellar biosynthetic protein FlhB [K02401]
  Dalk_0992: Flagella basal body P-ring formation protein FlgA [K02386]
  Dalk_0664: Flagellar basal-body rod protein FlgB [K02387]
  Dalk_0665: Flagellar basal-body rod protein FlgC [K02388]
  Dalk_1016: Flagellar basal body rod modification protein [K02389]
  Dalk_1015: Flagellar hook protein FlgE [K02390]
  Dalk_0994: Putative Flagellar basal-body rod protein FlgG or FlgF [K02391]
  Dalk_0993: Flagellar basal-body rod protein FlgG [K02392]
  Dalk_0991: Flagellar biosynthesis, basal-body outer-membrane L (lipopolysaccharide layer) ring protein [K02393]
  Dalk_0990: Flagellar basal body P-ring protein [K02394]
  Dalk_0989: Putative flagellar rod assembly protein/muramidase FlgJ [K02395]
  Dalk_0987: Flagellar hook-associated protein FlgK [K02396]
  Dalk_0986: Flagellar hook-associated protein 3 [K02397]
  Dalk_0642: Putative flagellin protein [K02406]
  Dalk_0643: Putative flagellin protein [K02406]
  Dalk_0644: Flagellar hook-associated 2 domain protein [K02407]
  Dalk_2134: Flagellar hook-associated protein 2 domain protein [K02407]
  Dalk_0645: Flagellar protein FliS [K02422]
  Dalk_1014: Chemotaxis protein MotA [K02556]
  Dalk_1012: OmpA/MotB domain-containing protein [K02557]
  Dalk_1013: OmpA/MotB domain-containing protein [K02557]
  Dalk_0624: Anti-sigma-28 factor FlgM family protein [K02398]
  Dalk_3076: RNA polymerase, sigma 70 subunit, RpoD subfamily [K03086]
  Dalk_1361: RNA polymerase, sigma 54 subunit, RpoN [K03092]
  Dalk_1000: RNA polymerase, sigma 28 subunit, FliA/WhiG [K02405]
